Pathway: Biosynthesis of unsaturated fatty acids - Gordonia pseudamarae
KEGG pathway gpd01040
Organism: Gordonia pseudamarae (Prokaryotes > Bacteria > Actinomycetota > Gordonia)
Derived from the reference map by orthology, which does not show that the pathway is active here.
Class: Metabolism > Lipid metabolism

Reactions
(6Z,9Z,12Z,15Z,18Z,21Z)-Tetracosahexaenoyl-CoA => (2E,6Z,9Z,12Z,15Z,18Z,21Z)-Tetracosaheptaenoyl-CoA. (6Z,9Z,12Z,15Z,18Z,21Z)-Tetracosahexaenoyl-CoA + Oxygen <=> (2E,6Z,9Z,12Z,15Z,18Z,21Z)-Tetracosaheptaenoyl-CoA + Hydrogen peroxide (R07934, EC 1.3.3.6). Catalysed by acyl-CoA oxidase: GII33_18725.
(6Z,9Z,12Z,15Z,18Z)-Tetracosapentaenoyl-CoA => (2E,6Z,9Z,12Z,15Z,18Z)-Tetracosahexaenoyl-CoA. (6Z,9Z,12Z,15Z,18Z)-Tetracosapentaenoyl-CoA + Oxygen <=> (2E,6Z,9Z,12Z,15Z,18Z)-Tetracosahexaenoyl-CoA + Hydrogen peroxide (R07950, EC 1.3.3.6). Catalysed by acyl-CoA oxidase: GII33_18725.
Palmitoyl-CoA => Hexadecanoic acid. Palmitoyl-CoA + H2O <=> CoA + Hexadecanoic acid (R01274, EC 3.1.2.20). Catalysed by acyl-CoA thioesterase II: GII33_04475, GII33_10435, GII33_13030.
Octadecanoyl-[acyl-carrier protein] => Oleoyl-[acyl-carrier protein]. Octadecanoyl-[acyl-carrier protein] + 2 Reduced ferredoxin + Oxygen + 2 H+ <=> Oleoyl-[acyl-carrier protein] + 2 Oxidized ferredoxin + 2 H2O (R03370, EC 1.14.19.2). Catalysed by acyl-[acyl-carrier protein] desaturase: GII33_04885, GII33_06600, GII33_09470.
Links Stearoyl-CoA and Oleoyl-CoA. Stearoyl-CoA + NADPH + H+ + Oxygen <=> Oleoyl-CoA + NADP+ + 2 H2O (R12048, EC 1.14.19.-). Catalysed by NADPH-dependent stearoyl-CoA 9-desaturase: GII33_06360, GII33_16790, GII33_16795; stearoyl-CoA 9-desaturase NADPH oxidoreductase: GII33_06365, GII33_16800.
